# Cysteine and methionine metabolism - Streptomyces rimosus
KEGG pathway srim00270
Organism: Streptomyces rimosus (Prokaryotes > Bacteria > Actinomycetota > Streptomyces)
Projected from a reference pathway through KEGG orthologs, so not all of it need apply to this organism.
Class: Metabolism > Amino acid metabolism

Cysteine and methionine are sulfur-containing amino acids. Cysteine is synthesized from serine through different pathways in different organism groups. In bacteria and plants, cysteine is converted from serine (via acetylserine) by transfer of hydrogen sulfide. In animals, methionine-derived homocysteine is used as sulfur source and its condensation product with serine (cystathionine) is converted to cysteine. Cysteine is metabolized to pyruvate in multiple routes. Methionine is an essential amino acid, which animals cannot synthesize. In bacteria and plants, methionine is synthesized from aspartate. S-Adenosylmethionine (SAM), synthesized from methionine and ATP, is a methyl group donor in many important transfer reactions including DNA methylation for regulation of gene expression. SAM may also be used to regenerate methionine in the methionine salvage pathway.

## Methionine degradation (module M00035, complete in this genome)
1. L-Methionine => S-Adenosyl-L-methionine. Orthophosphate + Diphosphate + S-Adenosyl-L-methionine <=> ATP + L-Methionine + H2O (R00177, EC 2.5.1.6). Catalysed by S-adenosylmethionine synthetase: CP984_34300.
2. S-Adenosyl-L-methionine => S-Adenosyl-L-homocysteine. S-Adenosyl-L-methionine + DNA cytosine <=> S-Adenosyl-L-homocysteine + 5-Methylcytosine in DNA (R04858, EC 2.1.1.37). Catalysed by DNA (cytosine-5)-methyltransferase 1: CP984_03400.
3. S-Adenosyl-L-homocysteine => L-Homocysteine. S-Adenosyl-L-homocysteine + H2O <=> Adenosine + L-Homocysteine (R00192, EC 3.13.2.1). Catalysed by adenosylhomocysteinase: CP984_25010.
4. L-Serine + L-Homocysteine => L-Cystathionine. L-Serine + L-Homocysteine <=> L-Cystathionine + H2O (R01290, EC 4.2.1.22). Catalysed by cystathionine beta-synthase: CP984_24610.

## Cysteine biosynthesis, serine => cysteine (module M00021, complete in this genome)
1. L-Serine <=> O-Acetyl-L-serine. L-Serine + Acetyl-CoA <=> O-Acetyl-L-serine + CoA (R00586, EC 2.3.1.30). Catalysed by serine O-acetyltransferase: CP984_05590.
2. O-Acetyl-L-serine + Hydrogen sulfide => L-Cysteine. O-Acetyl-L-serine + Hydrogen sulfide <=> L-Cysteine + Acetate (R00897, EC 2.5.1.47). Catalysed by cysteine synthase: CP984_05595, CP984_30700, CP984_34815.

## Methionine biosynthesis, aspartate => homoserine => methionine (module M00017, partly present)
1. L-Aspartate => 4-Phospho-L-aspartate. ATP + L-Aspartate <=> ADP + 4-Phospho-L-aspartate (R00480, EC 2.7.2.4). Catalysed by aspartate kinase: CP984_38275, CP984_18075.
2. 4-Phospho-L-aspartate => L-Aspartate 4-semialdehyde. L-Aspartate 4-semialdehyde + Orthophosphate + NADP+ <=> 4-Phospho-L-aspartate + NADPH + H+ (R02291, EC 1.2.1.11). Catalysed by aspartate-semialdehyde dehydrogenase: CP984_38270, CP984_18070, CP984_26830.
3. L-Aspartate 4-semialdehyde <=> L-Homoserine. L-Homoserine + NAD+ <=> L-Aspartate 4-semialdehyde + NADH + H+ (R01773, EC 1.1.1.3). Catalysed by homoserine dehydrogenase: CP984_12575. Alternatively: L-Homoserine + NADP+ <=> L-Aspartate 4-semialdehyde + NADPH + H+ (R01775, EC 1.1.1.3). Catalysed by homoserine dehydrogenase: CP984_12575.
4. L-Homoserine <=> O-Succinyl-L-homoserine. Reaction R01777. No gene is listed for this step.
5. O-Succinyl-L-homoserine => L-Cystathionine. O-Succinyl-L-homoserine + L-Cysteine <=> L-Cystathionine + Succinate (R03260, EC 2.5.1.48). Catalysed by cystathionine gamma-synthase: CP984_37570, CP984_14500.
6. From the product of step 3: L-Homoserine => O-Phospho-L-homoserine. ATP + L-Homoserine <=> ADP + O-Phospho-L-homoserine (R01771, EC 2.7.1.39). Catalysed by homoserine kinase: CP984_12565.
7. O-Phospho-L-homoserine => L-Cystathionine. Reaction R13363. No gene is listed for this step.
8. L-Cystathionine => L-Homocysteine. Reaction R01286. No gene is listed for this step.
9. L-Homocysteine => L-Methionine. 5-Methyltetrahydrofolate + L-Homocysteine <=> Tetrahydrofolate + L-Methionine (R00946, EC 2.1.1.13). Catalysed by 5-methyltetrahydrofolate--homocysteine methyltransferase: metH (CP984_33210). Alternatively: 5-Methyltetrahydropteroyltri-L-glutamate + L-Homocysteine <=> Tetrahydropteroyltri-L-glutamate + L-Methionine (R04405, EC 2.1.1.14). Catalysed by 5-methyltetrahydropteroyltriglutamate--homocysteine methyltransferase: CP984_37495.

## Further reactions
S-Adenosylmethioninamine => 5'-Methylthioadenosine. S-Adenosylmethioninamine + Putrescine <=> 5'-Methylthioadenosine + Spermidine (R01920, EC 2.5.1.16). Catalysed by spermidine synthase: CP984_20720.
5'-Methylthioadenosine => S-Methyl-5-thio-D-ribose 1-phosphate. 5'-Methylthioadenosine + Orthophosphate <=> Adenine + S-Methyl-5-thio-D-ribose 1-phosphate (R01402, EC 2.4.2.28). Catalysed by 5'-methylthioadenosine phosphorylase: CP984_23915; purine-nucleoside/S-methyl-5'-thioadenosine phosphorylase / adenosine deaminase: pgeF (CP984_30500).
S-Methyl-5-thio-D-ribose 1-phosphate <=> S-Methyl-5-thio-D-ribulose 1-phosphate (R04420, EC 5.3.1.23). Catalysed by methylthioribose-1-phosphate isomerase: mtnA (CP984_25075).
1,2-Dihydroxy-5-(methylthio)pent-1-en-3-one => 4-Methylthio-2-oxobutanoic acid. 1,2-Dihydroxy-5-(methylthio)pent-1-en-3-one + Oxygen <=> 4-Methylthio-2-oxobutanoic acid + Formate (R07364, EC 1.13.11.54). Catalysed by 1,2-dihydroxy-3-keto-5-methylthiopentene dioxygenase: CP984_33180.
L-Cystathionine <=> L-Cysteine. L-Cystathionine + H2O <=> L-Cysteine + Ammonia + 2-Oxobutanoate (R01001, EC 4.4.1.1). Catalysed by cystathionine gamma-lyase: CP984_19365.
5'-Methylthioadenosine => 5'-S-Methyl-5'-thioinosine. 5'-Methylthioadenosine + H2O <=> 5'-S-Methyl-5'-thioinosine + Ammonia (R09660, EC 3.5.4.31). Catalysed by 5-methylthioadenosine/S-adenosylhomocysteine deaminase: CP984_33165.
1,2-Dihydroxy-5-(methylthio)pent-1-en-3-one => 3-(Methylthio)propanoate. 1,2-Dihydroxy-5-(methylthio)pent-1-en-3-one + Oxygen <=> 3-(Methylthio)propanoate + Formate + CO (R07363, EC 1.13.11.53). Catalysed by 1,2-dihydroxy-3-keto-5-methylthiopentene dioxygenase: CP984_33180.
L-Homocysteine => L-Methionine. S-Methyl-L-methionine + L-Homocysteine <=> 2 L-Methionine (R11063, EC 2.1.1.10). Catalysed by homocysteine S-methyltransferase: CP984_04625.
S-Inosyl-L-homocysteine => S-Adenosyl-L-homocysteine. S-Adenosyl-L-homocysteine + H2O <=> S-Inosyl-L-homocysteine + Ammonia (R00193, EC 3.5.4.28). Catalysed by 5-methylthioadenosine/S-adenosylhomocysteine deaminase: CP984_33165.
O-Acetyl-L-homoserine => L-Homocysteine. O-Acetyl-L-homoserine + Thiosulfate + Thioredoxin + H+ <=> L-Homocysteine + Sulfite + Thioredoxin disulfide + Acetate (R02026). Catalysed by cystathionine gamma-synthase: CP984_37570, CP984_14500.
O-Acetyl-L-homoserine => L-Cystathionine. O-Acetyl-L-homoserine + L-Cysteine <=> L-Cystathionine + Acetate (R03217, EC 2.5.1.48). Catalysed by cystathionine gamma-synthase: CP984_37570, CP984_14500.
O-Succinyl-L-homoserine => 2-Oxobutanoate. O-Succinyl-L-homoserine + H2O <=> 2-Oxobutanoate + Succinate + Ammonia (R00999, EC 2.5.1.48). Catalysed by cystathionine gamma-synthase: CP984_37570, CP984_14500.
2-Oxobutanoate <=> (S)-2-Aminobutanoate. (S)-2-Aminobutanoate + 2-Oxoglutarate <=> 2-Oxobutanoate + L-Glutamate (R10991, EC 2.6.1.42). Catalysed by branched-chain amino acid aminotransferase: CP984_11500, CP984_33935.
(S)-2-Aminobutanoate => gamma-L-Glutamyl-L-2-aminobutyrate. ATP + L-Glutamate + (S)-2-Aminobutanoate <=> ADP + Orthophosphate + gamma-L-Glutamyl-L-2-aminobutyrate (R10993, EC 6.3.2.2). Catalysed by glutamate---cysteine ligase: egtA (CP984_04940).
O-Succinyl-L-homoserine => L-Homocysteine. O-Succinyl-L-homoserine + Hydrogen sulfide <=> L-Homocysteine + Succinate (R01288, EC 2.5.1.48). Catalysed by cystathionine gamma-synthase: CP984_37570, CP984_14500.
L-Cysteine <=> Pyruvate. L-Cysteine + H2O <=> Hydrogen sulfide + Pyruvate + Ammonia (R00782, EC 4.4.1.1). Catalysed by cystathionine gamma-lyase: CP984_19365.
3-Sulfino-L-alanine => 3-Sulfinylpyruvate. 3-Sulfino-L-alanine + 2-Oxoglutarate <=> 3-Sulfinylpyruvate + L-Glutamate (R02619, EC 2.6.1.1). Catalysed by aspartate aminotransferase: CP984_22120.
Mercaptopyruvate => Pyruvate. Mercaptopyruvate + Thioredoxin <=> Hydrogen sulfide + Pyruvate + Thioredoxin disulfide (R03105, EC 2.8.1.2). Catalysed by thiosulfate/3-mercaptopyruvate sulfurtransferase: CP984_09875, CP984_16535.
L-Cysteine <=> Mercaptopyruvate. L-Cysteine + 2-Oxoglutarate <=> Mercaptopyruvate + Glutamate (R00896, EC 2.6.1.1). Catalysed by aspartate aminotransferase: CP984_22120.
L-Cysteate <=> 3-Sulfopyruvate. L-Cysteate + 2-Oxoglutarate <=> 3-Sulfopyruvate + L-Glutamate (R02433, EC 2.6.1.1). Catalysed by aspartate aminotransferase: CP984_22120.
L-Cystine => Thiocysteine. L-Cystine + H2O <=> Pyruvate + Ammonia + Thiocysteine (R02408, EC 4.4.1.1). Catalysed by cystathionine gamma-lyase: CP984_19365.
L-Serine => Dehydroalanine. L-Serine <=> Dehydroalanine + H2O (R00590, EC 4.3.1.17). Catalysed by L-serine dehydratase: CP984_11855.
O-Phospho-L-serine <=> 3-Phosphonooxypyruvate. O-Phospho-L-serine + 2-Oxoglutarate <=> 3-Phosphonooxypyruvate + L-Glutamate (R04173, EC 2.6.1.52). Catalysed by phosphoserine aminotransferase: serC (CP984_06280), serC (CP984_15850).
3-Phosphonooxypyruvate <=> 3-Phospho-D-glycerate. 3-Phospho-D-glycerate + NAD+ <=> 3-Phosphonooxypyruvate + NADH + H+ (R01513, EC 1.1.1.95). Catalysed by D-3-phosphoglycerate dehydrogenase / 2-oxoglutarate reductase: CP984_37475, CP984_04745, CP984_11545.
O-Phospho-L-serine => L-Cysteine. O-Phospho-L-serine + Hydrogen sulfide <=> L-Cysteine + Orthophosphate (R07274, EC 2.5.1.47). Catalysed by cysteine synthase: CP984_05595, CP984_30700, CP984_34815.
O-Phospho-L-serine => S-Sulfo-L-cysteine. O-Phospho-L-serine + Thiosulfate <=> S-Sulfo-L-cysteine + Orthophosphate (R12092, EC 2.8.5.1). Catalysed by S-sulfo-L-cysteine synthase (3-phospho-L-serine-dependent): CP984_09290.
O-Acetyl-L-serine => S-Sulfo-L-cysteine. O-Acetyl-L-serine + Thiosulfate <=> S-Sulfo-L-cysteine + Acetate (R03132, EC 2.5.1.144). Catalysed by S-sulfo-L-cysteine synthase (O-acetyl-L-serine-dependent): CP984_36180.
(2R)-3-Sulfolactate <=> 3-Sulfopyruvate. (2R)-3-Sulfolactate + NAD+ <=> 3-Sulfopyruvate + NADH + H+ (R07136, EC 1.1.1.37). Catalysed by malate dehydrogenase: CP984_15285.

## Compounds on the reference map, across all species
S-Adenosyl-L-methionine; S-Adenosyl-L-homocysteine; Pyruvate; L-Alanine; L-Aspartate; Glutathione; Sulfate; L-Serine; L-Methionine; Sulfite; L-Cysteine; 2-Oxobutanoate; L-Homocysteine; 5'-Methylthioadenosine; 3-Phospho-D-glycerate; L-Homoserine; Hydrogen sulfide; Methanethiol; L-Aspartate 4-semialdehyde; L-Cystine; L-Cysteate; 3-Sulfino-L-alanine; D-Cysteine; Mercaptopyruvate; O-Acetyl-L-serine; O-Phospho-L-serine; O-Acetyl-L-homoserine; O-Phospho-L-homoserine; O-Succinyl-L-homoserine; S-Adenosylmethioninamine; 4-Methylthio-2-oxobutanoic acid; 1-Aminocyclopropane-1-carboxylate; L-Homocystine; Thiocysteine; Dehydroalanine; L-Cystathionine; (S)-2-Aminobutanoate; L-Methionine S-oxide; 4-Phospho-L-aspartate; 5-Methylthio-D-ribose; N-Formylmethionine; 3-Phosphonooxypyruvate; S-Inosyl-L-homocysteine; S-Ribosyl-L-homocysteine; S-Methyl-5-thio-D-ribose 1-phosphate; S-Methyl-5-thio-D-ribulose 1-phosphate; Nicotianamine; Aminoacyl-L-methionine; S-Glutathionyl-L-cysteine; 3-Sulfinylpyruvate; 3-Sulfopyruvate; 3-Mercaptolactate; S-Sulfo-L-cysteine; Ethylene; 3-(Methylthio)propanoate; Sulfur dioxide; 1-Deoxy-D-xylulose 5-phosphate; HSO3-; (S)-3-Sulfolactate; (2R)-3-Sulfolactate; 1,2-Dihydroxy-5-(methylthio)pent-1-en-3-one; 2,3-Diketo-5-methylthiopentyl-1-phosphate; 2-Hydroxy-3-keto-5-methylthiopentenyl-1-phosphate; N-Acyl-L-homoserine lactone; 5'-S-Methyl-5'-thioinosine; gamma-L-Glutamyl-L-2-aminobutyrate; Ophthalmate; S-Methyl-1-thio-D-xylulose 5-phosphate

## Modules complete in this genome
Cysteine biosynthesis, serine => cysteine (M00021)
Methionine degradation (M00035)
Cysteine biosynthesis, homocysteine + serine => cysteine (M00338)

## Related pathways
Glycolysis / Gluconeogenesis; Alanine, aspartate and glutamate metabolism; Glycine, serine and threonine metabolism; Valine, leucine and isoleucine biosynthesis; Taurine and hypotaurine metabolism; Glutathione metabolism; Pyruvate metabolism; Propanoate metabolism; Pantothenate and CoA biosynthesis; Terpenoid backbone biosynthesis; Sulfur metabolism
